Gluconeogenesis in Oidiodendron maius Zn

Class: Carbohydrate biosynthesis. Proteins placed by automatic annotation (unreviewed entries).

Member: triose-phosphate isomerase (EC 5.3.1.1). Genes: OIDMADRAFT_157350 (A0A0C3D0W2), OIDMADRAFT_48334 (A0A0C3DAV6)
  D-glyceraldehyde 3-phosphate = dihydroxyacetone phosphate [RHEA:18585]
Member: phosphoenolpyruvate carboxykinase (ATP) (EC 4.1.1.49). Genes: OIDMADRAFT_198577 (A0A0C3HFY8)
  oxaloacetate + ATP = phosphoenolpyruvate + ADP + CO2 [RHEA:18617]
Member: pyruvate carboxylase (EC 6.4.1.1). Genes: OIDMADRAFT_102357 (A0A0C3CYA8)
  hydrogencarbonate + pyruvate + ATP = oxaloacetate + ADP + phosphate + H(+) [RHEA:20844]
